# Dioxin degradation - Gordonia otitidis
KEGG pathway goi00621
Organism: Gordonia otitidis (Prokaryotes > Bacteria > Actinomycetota > Gordonia)
Projected from a reference pathway through KEGG orthologs, so not all of it need apply to this organism.
Class: Metabolism > Xenobiotics biodegradation and metabolism

Reactions
2-Hydroxy-2,4-pentadienoate => 4-Hydroxy-2-oxopentanoate. 2-Hydroxy-2,4-pentadienoate + H2O <=> 4-Hydroxy-2-oxopentanoate (R02601, EC 4.2.1.80). Catalysed by 2-keto-4-pentenoate hydratase: LK459_05125, LK459_10155.
4-Hydroxy-2-oxopentanoate => Pyruvate + Acetaldehyde. Acetaldehyde + Pyruvate <=> 4-Hydroxy-2-oxopentanoate (R00750, EC 4.1.3.39). Catalysed by 4-hydroxy 2-oxovalerate aldolase: dmpG (LK459_05115), dmpG (LK459_10075).
Acetaldehyde => Acetyl-CoA. Acetaldehyde + CoA + NAD+ <=> Acetyl-CoA + NADH + H+ (R00228, EC 1.2.1.10). Catalysed by acetaldehyde dehydrogenase: LK459_05120, LK459_10070.
2-Hydroxymuconate <=> gamma-Oxalocrotonate (R03966, EC 5.3.2.6). Catalysed by 4-oxalocrotonate tautomerase: LK459_10165, LK459_19735.
gamma-Oxalocrotonate => 2-Hydroxy-2,4-pentadienoate. gamma-Oxalocrotonate <=> 2-Hydroxy-2,4-pentadienoate + CO2 (R02602, EC 4.1.1.77). Catalysed by 2-oxo-3-hexenedioate decarboxylase: LK459_10160.
